Organism: Selaginella moellendorffii
Source: MapMan bin assignment (PLAZA 5.0)

Flavoprotein component SDH1 (1):
SMO116G0376

Iron-sulphur component SDH2 (6):
SMO167G0065 SMO201G0193 SMO230G0050 SMO347G0261 SMO347G0363 SMO353G0257

Component SDH5 (1):
SMO351G0505

Component SDH6 (1):
SMO364G0346

MapMan bin: Cellular respiration > tricarboxylic acid cycle > succinate dehydrogenase complex > components
Identifier: 2.3.6.1
Parent bin: Cellular respiration > tricarboxylic acid cycle > succinate dehydrogenase complex
Child terms with annotated genes: Cellular respiration > tricarboxylic acid cycle > succinate dehydrogenase complex > components > flavoprotein component SDH1 (1); Cellular respiration > tricarboxylic acid cycle > succinate dehydrogenase complex > components > iron-sulphur component SDH2 (6); Cellular respiration > tricarboxylic acid cycle > succinate dehydrogenase complex > components > component SDH5 (1); Cellular respiration > tricarboxylic acid cycle > succinate dehydrogenase complex > components > component SDH6 (1)
